MapMan bin: Protein modification (part 2 of 2)
Species: Malus domestica
Database: MapMan bin assignment (PLAZA 5.0)
Identifier: 18
Child terms with annotated genes: Protein modification > glycosylation (118); Protein modification > methylation (6); Protein modification > targeting peptide maturation (65); Protein modification > cysteine disulfide formation (26); Protein modification > protein folding (72); Protein modification > acetylation (23); Protein modification > lipidation (53); Protein modification > phosphorylation (1636); Protein modification > ADP-ribosylation (8); Protein modification > tyrosine sulfation (3); Protein modification > S-nitrosylation (6); Protein modification > S-glutathionylation (32); Protein modification > hydroxylation (14)

Protein modification > phosphorylation, continued:
MD07G1236200 MD07G1236500 MD07G1236800 MD07G1237300 MD07G1240200 MD07G1249600 MD07G1249700 MD07G1251900 MD07G1256300 MD07G1257200 MD07G1259500 MD07G1262500 MD07G1266400 MD07G1274900 MD07G1278300 MD07G1282400 MD07G1283700 MD07G1286600 MD07G1291000 MD07G1297500 MD07G1306200 MD07G1306400 MD07G1308700 MD07G1311600 MD08G1003600
MD08G1010200 MD08G1010700 MD08G1017600 MD08G1017800 MD08G1025100 MD08G1025500 MD08G1025900 MD08G1031300 MD08G1038900 MD08G1039200 MD08G1043800 MD08G1043900 MD08G1044000 MD08G1049700 MD08G1050200 MD08G1053200 MD08G1053400 MD08G1053800 MD08G1053900 MD08G1054100 MD08G1054400 MD08G1055600 MD08G1060600 MD08G1061200 MD08G1065900
MD08G1066200 MD08G1066300 MD08G1071900 MD08G1073100 MD08G1073400 MD08G1087400 MD08G1090900 MD08G1094500 MD08G1097900 MD08G1101000 MD08G1102700 MD08G1107600 MD08G1107900 MD08G1109800 MD08G1110500 MD08G1111700 MD08G1112700 MD08G1115500 MD08G1123100 MD08G1125200 MD08G1125400 MD08G1125500 MD08G1131400 MD08G1137200 MD08G1140400
MD08G1140800 MD08G1154200 MD08G1160300 MD08G1173000 MD08G1175000 MD08G1178900 MD08G1183600 MD08G1187200 MD08G1191300 MD08G1200300 MD08G1201700 MD08G1204000 MD08G1206900 MD08G1210000 MD08G1210400 MD08G1214900 MD08G1217500 MD08G1217600 MD08G1221700 MD08G1227000 MD08G1235700 MD08G1236500 MD08G1239400 MD08G1239500 MD08G1241900
MD08G1243600 MD08G1244800 MD08G1245500 MD09G1006900 MD09G1014600 MD09G1017500 MD09G1024000 MD09G1025200 MD09G1025800 MD09G1026700 MD09G1027900 MD09G1030000 MD09G1031900 MD09G1032000 MD09G1034900 MD09G1035700 MD09G1042400 MD09G1043200 MD09G1046600 MD09G1048900 MD09G1056200 MD09G1056500 MD09G1067100 MD09G1068500 MD09G1069300
MD09G1069400 MD09G1076200 MD09G1079400 MD09G1081800 MD09G1091500 MD09G1092200 MD09G1094400 MD09G1095200 MD09G1095900 MD09G1096000 MD09G1098900 MD09G1099700 MD09G1099800 MD09G1100100 MD09G1104200 MD09G1111000 MD09G1111800 MD09G1112300 MD09G1115000 MD09G1115100 MD09G1116700 MD09G1117100 MD09G1121400 MD09G1126700 MD09G1128300
MD09G1131300 MD09G1145200 MD09G1145300 MD09G1145500 MD09G1150400 MD09G1151800 MD09G1153800 MD09G1155800 MD09G1156000 MD09G1156900 MD09G1157600 MD09G1158300 MD09G1167400 MD09G1167500 MD09G1168400 MD09G1171000 MD09G1171600 MD09G1176400 MD09G1181400 MD09G1188000 MD09G1188100 MD09G1190100 MD09G1191500 MD09G1193100 MD09G1194900
MD09G1195400 MD09G1202500 MD09G1204700 MD09G1226200 MD09G1226500 MD09G1233200 MD09G1236300 MD09G1236700 MD09G1246400 MD09G1246500 MD09G1262600 MD09G1271200 MD09G1283200 MD09G1287100 MD09G1287200 MD09G1287400 MD09G1291600 MD09G1292500 MD10G1003500 MD10G1020300 MD10G1021900 MD10G1033200 MD10G1033600 MD10G1037600 MD10G1042100
MD10G1043100 MD10G1044900 MD10G1045300 MD10G1047000 MD10G1047300 MD10G1048300 MD10G1068600 MD10G1075800 MD10G1076700 MD10G1077600 MD10G1088700 MD10G1089100 MD10G1089900 MD10G1102000 MD10G1115100 MD10G1127000 MD10G1130000 MD10G1130300 MD10G1134600 MD10G1140500 MD10G1141800 MD10G1142300 MD10G1145100 MD10G1154200 MD10G1157400
MD10G1164000 MD10G1165400 MD10G1168800 MD10G1169200 MD10G1169800 MD10G1173600 MD10G1176300 MD10G1180400 MD10G1180700 MD10G1181100 MD10G1202800 MD10G1208700 MD10G1212700 MD10G1214300 MD10G1215200 MD10G1219300 MD10G1223800 MD10G1225500 MD10G1229900 MD10G1242800 MD10G1243400 MD10G1248500 MD10G1249200 MD10G1249500 MD10G1250000
MD10G1250500 MD10G1250900 MD10G1251200 MD10G1251400 MD10G1252300 MD10G1252700 MD10G1258700 MD10G1267500 MD10G1271100 MD10G1272300 MD10G1272800 MD10G1273000 MD10G1273200 MD10G1273300 MD10G1273400 MD10G1273600 MD10G1273900 MD10G1274000 MD10G1277100 MD10G1277200 MD10G1278000 MD10G1278300 MD10G1278400 MD10G1278700 MD10G1288400
MD10G1288500 MD10G1291100 MD10G1293400 MD10G1293700 MD10G1297000 MD10G1300600 MD10G1304200 MD10G1304700 MD10G1306600 MD10G1306700 MD10G1306800 MD10G1306900 MD10G1307500 MD10G1307800 MD10G1307900 MD10G1308000 MD10G1308700 MD10G1312200 MD10G1313300 MD10G1313600 MD10G1313800 MD10G1318000 MD10G1321000 MD10G1324300 MD10G1326000
MD10G1328400 MD10G1329500 MD10G1338400 MD10G1339900 MD11G1002600 MD11G1010600 MD11G1014200 MD11G1022600 MD11G1028700 MD11G1032900 MD11G1033300 MD11G1034000 MD11G1038100 MD11G1047400 MD11G1048100 MD11G1051300 MD11G1051800 MD11G1055100 MD11G1056100 MD11G1056900 MD11G1061700 MD11G1066000 MD11G1070200 MD11G1070500 MD11G1073300
MD11G1074000 MD11G1082100 MD11G1085000 MD11G1093100 MD11G1094600 MD11G1100400 MD11G1101400 MD11G1102300 MD11G1103100 MD11G1103300 MD11G1104600 MD11G1105600 MD11G1106400 MD11G1106800 MD11G1107800 MD11G1110000 MD11G1110200 MD11G1117300 MD11G1119700 MD11G1120000 MD11G1120700 MD11G1121500 MD11G1134400 MD11G1135900 MD11G1139700
MD11G1140300 MD11G1141500 MD11G1153400 MD11G1159700 MD11G1159800 MD11G1174100 MD11G1177500 MD11G1180300 MD11G1182700 MD11G1184100 MD11G1192100 MD11G1201300 MD11G1205200 MD11G1206300 MD11G1209100 MD11G1213700 MD11G1221700 MD11G1221800 MD11G1229400 MD11G1231000 MD11G1231100 MD11G1231200 MD11G1231400 MD11G1231500 MD11G1232400
MD11G1232500 MD11G1233600 MD11G1235000 MD11G1238700 MD11G1247100 MD11G1247400 MD11G1251700 MD11G1251900 MD11G1252300 MD11G1254300 MD11G1254600 MD11G1254900 MD11G1255100 MD11G1261100 MD11G1267500 MD11G1267800 MD11G1267900 MD11G1272700 MD11G1273500 MD11G1280100 MD11G1280600 MD11G1280900 MD11G1291500 MD11G1293500 MD11G1293600
MD11G1296400 MD11G1302700 MD11G1303200 MD12G1003400 MD12G1009300 MD12G1015200 MD12G1017800 MD12G1021500 MD12G1040200 MD12G1044400 MD12G1046000 MD12G1049700 MD12G1052900 MD12G1055000 MD12G1056500 MD12G1057000 MD12G1062900 MD12G1065000 MD12G1065800 MD12G1068200 MD12G1072600 MD12G1095400 MD12G1096300 MD12G1099600 MD12G1100800
MD12G1102000 MD12G1108600 MD12G1112300 MD12G1115300 MD12G1119400 MD12G1121700 MD12G1125000 MD12G1125100 MD12G1129100 MD12G1129700 MD12G1130800 MD12G1135000 MD12G1136400 MD12G1141300 MD12G1142600 MD12G1146300 MD12G1146500 MD12G1146600 MD12G1147300 MD12G1147500 MD12G1147700 MD12G1149600 MD12G1151100 MD12G1151200 MD12G1151600
MD12G1156600 MD12G1164300 MD12G1164700 MD12G1168200 MD12G1169100 MD12G1170200 MD12G1170400 MD12G1176700 MD12G1180700 MD12G1185000 MD12G1185400 MD12G1186000 MD12G1186500 MD12G1188000 MD12G1188600 MD12G1190400 MD12G1190500 MD12G1190700 MD12G1191600 MD12G1192800 MD12G1195100 MD12G1195200 MD12G1195800 MD12G1196600 MD12G1201000
MD12G1202200 MD12G1209500 MD12G1210000 MD12G1210900 MD12G1217400 MD12G1219600 MD12G1222300 MD12G1226500 MD12G1226600 MD12G1233100 MD12G1234900 MD12G1236900 MD12G1238200 MD12G1243300 MD12G1246200 MD12G1249000 MD12G1253000 MD12G1255300 MD12G1260400 MD13G1001400 MD13G1004600 MD13G1006900 MD13G1009100 MD13G1009400 MD13G1014800
MD13G1017200 MD13G1024800 MD13G1035300 MD13G1036100 MD13G1036500 MD13G1036800 MD13G1043800 MD13G1044500 MD13G1046400 MD13G1050900 MD13G1052700 MD13G1054400 MD13G1060400 MD13G1061100 MD13G1062000 MD13G1068700 MD13G1076100 MD13G1077200 MD13G1077700 MD13G1077800 MD13G1078900 MD13G1081800 MD13G1083600 MD13G1083700 MD13G1088100
MD13G1088400 MD13G1091000 MD13G1092900 MD13G1095500 MD13G1096000 MD13G1096200 MD13G1096600 MD13G1099500 MD13G1103000 MD13G1103300 MD13G1103400 MD13G1108000 MD13G1110300 MD13G1110400 MD13G1113400 MD13G1116600 MD13G1118600 MD13G1124200 MD13G1129000 MD13G1139700 MD13G1141100 MD13G1141200 MD13G1147300 MD13G1152100 MD13G1153300
MD13G1154700 MD13G1156500 MD13G1162500 MD13G1169100 MD13G1170700 MD13G1171400 MD13G1171500 MD13G1172400 MD13G1173900 MD13G1174600 MD13G1176500 MD13G1181100 MD13G1186500 MD13G1192500 MD13G1193600 MD13G1197700 MD13G1200200 MD13G1203400 MD13G1203700 MD13G1215300 MD13G1231300 MD13G1231900 MD13G1232600 MD13G1233300 MD13G1250100
MD13G1251000 MD13G1251500 MD13G1258500 MD13G1263500 MD13G1265500 MD13G1266700 MD13G1286000 MD14G1006700 MD14G1013200 MD14G1013900 MD14G1014000 MD14G1014100 MD14G1015800 MD14G1018600 MD14G1038700 MD14G1043300 MD14G1044700 MD14G1051300 MD14G1054200 MD14G1055200 MD14G1057600 MD14G1060500 MD14G1063500 MD14G1065000 MD14G1065800
MD14G1068300 MD14G1068600 MD14G1069700 MD14G1071100 MD14G1085800 MD14G1089400 MD14G1091300 MD14G1094000 MD14G1096100 MD14G1101900 MD14G1110400 MD14G1112500 MD14G1112800 MD14G1112900 MD14G1116100 MD14G1119800 MD14G1121000 MD14G1125200 MD14G1136200 MD14G1143800 MD14G1148800 MD14G1150700 MD14G1157300 MD14G1157900 MD14G1159600
MD14G1161600 MD14G1169100 MD14G1170800 MD14G1171600 MD14G1174500 MD14G1177300 MD14G1177400 MD14G1182000 MD14G1182900 MD14G1189900 MD14G1192200 MD14G1193700 MD14G1205200 MD14G1205700 MD14G1206100 MD14G1213700 MD14G1217900 MD14G1225600 MD14G1228700 MD14G1232000 MD14G1234900 MD14G1235100 MD14G1238200 MD14G1238300 MD14G1239400
MD14G1240000 MD14G1242100 MD15G1006000 MD15G1007200 MD15G1010100 MD15G1010800 MD15G1016500 MD15G1022600 MD15G1027100 MD15G1035800 MD15G1035900 MD15G1039300 MD15G1041900 MD15G1042500 MD15G1044600 MD15G1044900 MD15G1048500 MD15G1049300 MD15G1052200 MD15G1054500 MD15G1055000 MD15G1055500 MD15G1060300 MD15G1061300 MD15G1072400
MD15G1074900 MD15G1075000 MD15G1076300 MD15G1076400 MD15G1076500 MD15G1078000 MD15G1080000 MD15G1082200 MD15G1084200 MD15G1088400 MD15G1089300 MD15G1091200 MD15G1092100 MD15G1094700 MD15G1098100 MD15G1099600 MD15G1100800 MD15G1104700 MD15G1105300 MD15G1105400 MD15G1106800 MD15G1109100 MD15G1115800 MD15G1117400 MD15G1117700
MD15G1121300 MD15G1121900 MD15G1124000 MD15G1125500 MD15G1126200 MD15G1131500 MD15G1133500 MD15G1134800 MD15G1137900 MD15G1139900 MD15G1144900 MD15G1146100 MD15G1147300 MD15G1148900 MD15G1152400 MD15G1153500 MD15G1157800 MD15G1159900 MD15G1160600 MD15G1164700 MD15G1168500 MD15G1171600 MD15G1176500 MD15G1177100 MD15G1184000
MD15G1187100 MD15G1190500 MD15G1192500 MD15G1192800 MD15G1195800 MD15G1196900 MD15G1199300 MD15G1204500 MD15G1207500 MD15G1210300 MD15G1211700 MD15G1212000 MD15G1212100 MD15G1218000 MD15G1220000 MD15G1226500 MD15G1227500 MD15G1229800 MD15G1230200 MD15G1232600 MD15G1236700 MD15G1238100 MD15G1239400 MD15G1240200 MD15G1245400
MD15G1253700 MD15G1264500 MD15G1266800 MD15G1273700 MD15G1278700 MD15G1279000 MD15G1279700 MD15G1280600 MD15G1285100 MD15G1288500 MD15G1289500 MD15G1289600 MD15G1292400 MD15G1292500 MD15G1293600 MD15G1295000 MD15G1304600 MD15G1304900 MD15G1307500 MD15G1310700 MD15G1311300 MD15G1318300 MD15G1318900 MD15G1320300 MD15G1321000
MD15G1322900 MD15G1323000 MD15G1334400 MD15G1336200 MD15G1336800 MD15G1343400 MD15G1356500 MD15G1358300 MD15G1367700 MD15G1367800 MD15G1370300 MD15G1373000 MD15G1373200 MD15G1379900 MD15G1387500 MD15G1390800 MD15G1394100 MD15G1394300 MD15G1397900 MD15G1404800 MD15G1412700 MD15G1413000 MD15G1413200 MD15G1413300 MD15G1414000
MD15G1419300 MD15G1427400 MD15G1428500 MD15G1431000 MD15G1435600 MD15G1437400 MD15G1437800 MD15G1439900 MD15G1440500 MD16G1000900 MD16G1004700 MD16G1007100 MD16G1007600 MD16G1015200 MD16G1025100 MD16G1037100 MD16G1039100 MD16G1044600 MD16G1045400 MD16G1051300 MD16G1057000 MD16G1059600 MD16G1060500 MD16G1076300 MD16G1077300
MD16G1077600 MD16G1078600 MD16G1080900 MD16G1083000 MD16G1083200 MD16G1088500 MD16G1091900 MD16G1093600 MD16G1093800 MD16G1096600 MD16G1097000 MD16G1097400 MD16G1097600 MD16G1098600 MD16G1103200 MD16G1103500 MD16G1108100 MD16G1110300 MD16G1110400 MD16G1112700 MD16G1117000 MD16G1118800 MD16G1124800 MD16G1136100 MD16G1137200
MD16G1137300 MD16G1145700 MD16G1152600 MD16G1153700 MD16G1155800 MD16G1157400 MD16G1170400 MD16G1172400 MD16G1173100 MD16G1173200 MD16G1173800 MD16G1176300 MD16G1178300 MD16G1181800 MD16G1184700 MD16G1187200 MD16G1193000 MD16G1197600 MD16G1204900 MD16G1217200 MD16G1217500 MD16G1220500 MD16G1220600 MD16G1228300 MD16G1235800
MD16G1236300 MD16G1236700 MD16G1238200 MD16G1238300 MD16G1259200 MD16G1264800 MD16G1264900 MD16G1266900 MD16G1277400 MD16G1284800 MD16G1285000 MD16G1288200 MD16G1288500 MD17G1003100 MD17G1014100 MD17G1014600 MD17G1018300 MD17G1023300 MD17G1026400 MD17G1031100 MD17G1033700 MD17G1043700 MD17G1044700 MD17G1047100 MD17G1048900
MD17G1053700 MD17G1054000 MD17G1060000 MD17G1060100 MD17G1060300 MD17G1061400 MD17G1061900 MD17G1062100 MD17G1062200 MD17G1062300 MD17G1063000 MD17G1063200 MD17G1063600 MD17G1069800 MD17G1072800 MD17G1079800 MD17G1081400 MD17G1082100 MD17G1087200 MD17G1087900 MD17G1088400 MD17G1088600 MD17G1098800 MD17G1102100 MD17G1102400
MD17G1106400 MD17G1108600 MD17G1112400 MD17G1117000 MD17G1132000 MD17G1138000 MD17G1139400 MD17G1140400 MD17G1142100 MD17G1144300 MD17G1144700 MD17G1150400 MD17G1153200 MD17G1155400 MD17G1155900 MD17G1156200 MD17G1158200 MD17G1160800 MD17G1161000 MD17G1167600 MD17G1172400 MD17G1173000 MD17G1173100 MD17G1175400 MD17G1176000
MD17G1183600 MD17G1183700 MD17G1184900 MD17G1193400 MD17G1210300 MD17G1212500 MD17G1212700 MD17G1212900 MD17G1213100 MD17G1215300 MD17G1215400 MD17G1219900 MD17G1221400 MD17G1221500 MD17G1222800 MD17G1223700 MD17G1224700 MD17G1224800 MD17G1226200 MD17G1228700 MD17G1236100 MD17G1239400 MD17G1247800 MD17G1250300 MD17G1257500
MD17G1259300 MD17G1262700 MD17G1265100 MD17G1265400 MD17G1266600 MD17G1269300 MD17G1270600 MD17G1273200 MD17G1274000 MD17G1279400 MD17G1283600

Protein modification > ADP-ribosylation (8):
MD03G1142500, MD03G1289400, MD03G1289500, MD03G1289600, MD05G1201000, MD10G1187800, MD11G1163000, MD15G1142600

Protein modification > tyrosine sulfation (3):
MD03G1119900, MD11G1137500, MD11G1150200

Protein modification > S-nitrosylation (6):
- MD05G1186000
- MD08G1023500
- MD10G1174100
- MD15G1020900
- MD15G1021000
- MD15G1251000

Protein modification > S-glutathionylation (32):
MD02G1136700 MD03G1277900 MD03G1278000 MD03G1278100 MD03G1278300 MD05G1184700 MD05G1281000 MD05G1309500 MD06G1051500 MD07G1025400 MD08G1063800 MD09G1007400 MD09G1029300 MD10G1172500 MD10G1288100 MD11G1015600 MD11G1299800 MD11G1299900 MD11G1300000 MD11G1300300 MD11G1300400 MD11G1300500 MD13G1124000 MD13G1172100 MD13G1172200
MD14G1176900 MD15G1057800 MD16G1124500 MD16G1173600 MD16G1241300 MD17G1011300 MD17G1031400

Protein modification > hydroxylation (14):
MD04G1030700 MD17G1044500 MD15G1237500 MD02G1123600 MD15G1007000 MD07G1273300 MD13G1176400 MD10G1102300 MD02G1182100 MD09G1043000 MD16G1178200 MD05G1096100 MD15G1293300 MD08G1008100
